D-alanine biosynthesis in Rheinheimera tangshanensis

Class: Amino-acid biosynthesis. Proteins placed by automatic annotation (unreviewed entries).

Sub-pathway: D-alanine from L-alanine
Step 1 of 1: alanine racemase (EC 5.1.1.1). Genes: alr (FU839_02075, A0A5C8M0K7)
  L-alanine = D-alanine [RHEA:20249]
